One subsystem of EMBL GEMs Gemmatimonas phototrophica AP64, a genome-scale metabolic model of Gemmatimonas phototrophica AP64: 3 reactions and 2 genes.
The model file names no subsystems; reactions are grouped by the subsystem or pathway that their identifiers have in BiGG, VMH, KEGG or MetaCyc, so a group may be only a fragment of its pathway.

1. Decaprenyl synthase, EC 2.5.1.91
   Farnesyl diphosphate + 7 Isopentenyl diphosphate => 7 Diphosphate + All trans Decaprenyl diphosphate  (cytosol)
   Genes: WP_043581642.1

2. Undecaprenyl-diphosphate synthase
   Isopentenyl diphosphate + All trans Decaprenyl diphosphate => Diphosphate + Undecaprenyl diphosphate  (cytosol)
   Genes: WP_043581642.1

3. 2C-methyl-D-erythritol 2,4 cyclodiphosphate dehydratase
   2-C-methyl-D-erythritol 2,4-cyclodiphosphate + H+ => 1-hydroxy-2-methyl-2-(E)-butenyl 4-diphosphate + H2O  (cytosol)
   Genes: WP_053334025.1

Genes: WP_043581642.1, WP_053334025.1

Subsystem: Polyprenyl Metabolism